Adenosylcobalamin biosynthesis in Flavobacterium rhamnosiphilum

Class: Cofactor biosynthesis. Proteins placed by automatic annotation (unreviewed entries).

Sub-pathway: adenosylcobalamin from cob(II)yrinate a,c-diamide
Step 2 of 7: corrinoid adenosyltransferase (EC 2.5.1.17). Genes: E0I26_09490 (A0A4R5F742)
  2 cob(II)yrinate a,c diamide + reduced [electron-transfer flavoprotein] + 2 ATP = 2 adenosylcob(III)yrinate a,c-diamide + 2 triphosphate + oxidized [electron-transfer flavoprotein] + 3 H(+) [RHEA:11528]
  2 cob(II)alamin + reduced [electron-transfer flavoprotein] + 2 ATP = 2 adenosylcob(III)alamin + 2 triphosphate + oxidized [electron-transfer flavoprotein] + 3 H(+) [RHEA:28671]
Step 5 of 7: adenosylcobinamide-phosphate guanylyltransferase (EC 2.7.7.62); adenosylcobinamide kinase (EC 2.7.1.156). Genes: cobU (E0I26_15610, A0A4R5F334)
  adenosylcob(III)inamide phosphate + GTP + H(+) = adenosylcob(III)inamide-GDP + diphosphate [RHEA:22712]
  adenosylcob(III)inamide + ATP = adenosylcob(III)inamide phosphate + ADP + H(+) [RHEA:15769]
  adenosylcob(III)inamide + GTP = adenosylcob(III)inamide phosphate + GDP + H(+) [RHEA:15765]
Step 7 of 7: adenosylcobinamide-GDP ribazoletransferase (EC 2.7.8.26). Genes: cobS (E0I26_15595, A0A4V6PGB5)
  alpha-ribazole + adenosylcob(III)inamide-GDP = adenosylcob(III)alamin + GMP + H(+) [RHEA:16049]
  alpha-ribazole 5'-phosphate + adenosylcob(III)inamide-GDP = adenosylcob(III)alamin 5'-phosphate + GMP + H(+) [RHEA:23560]
